Thiamine metabolism - Chromohalobacter israelensis
KEGG pathway csa00730
Organism: Chromohalobacter israelensis (Prokaryotes > Bacteria > other Gammaproteobacteria > Chromohalobacter)
Genes are placed on KEGG's reference pathway by orthology. The organism may not use every step.
Class: Metabolism > Metabolism of cofactors and vitamins

[Thiamine biosynthesis, prokaryotes, AIR (+ DXP/glycine) => TMP/TPP (module M00895, partly present)]
Step 1: Sulfur-carrier protein => Adenylyl-[sulfur-carrier protein]. Reaction R07459. No gene is listed for this step.
Step 2: Adenylyl-[sulfur-carrier protein] => Thiocarboxy-[sulfur-carrier protein]. [Enzyme]-S-sulfanylcysteine + Adenylyl-[sulfur-carrier protein] + Reduced acceptor <=> AMP + Thiocarboxy-[sulfur-carrier protein] + [Enzyme]-cysteine + Acceptor (R07461, EC 2.8.1.4). Catalysed by tRNA uracil 4-sulfurtransferase: Csal_2118.
Step 3: New starting compound: Glycine => Iminoglycine. Glycine + Oxygen <=> Iminoglycine + Hydrogen peroxide (R07463, EC 1.4.3.19). Catalysed by glycine oxidase: Csal_0494.
Step 4: 1-Deoxy-D-xylulose 5-phosphate + Iminoglycine + Thiocarboxy-[sulfur-carrier protein] => 2-[(2R,5Z)-2-Carboxy-4-methylthiazol-5(2H)-ylidene]ethyl phosphate. 1-Deoxy-D-xylulose 5-phosphate + Iminoglycine + Thiocarboxy-[sulfur-carrier protein] <=> 2-[(2R,5Z)-2-Carboxy-4-methylthiazol-5(2H)-ylidene]ethyl phosphate + Sulfur-carrier protein + 2 H2O (R10247, EC 2.8.1.10). Catalysed by thiazole synthase: Csal_3146.
Step 5: 2-[(2R,5Z)-2-Carboxy-4-methylthiazol-5(2H)-ylidene]ethyl phosphate => 2-(2-Carboxy-4-methylthiazol-5-yl)ethyl phosphate. Reaction R09977. No gene is listed for this step.
Step 6: New starting compound: Aminoimidazole ribotide => 4-Amino-2-methyl-5-(phosphooxymethyl)pyrimidine. Aminoimidazole ribotide + S-Adenosyl-L-methionine <=> 4-Amino-2-methyl-5-(phosphooxymethyl)pyrimidine + 5'-Deoxyadenosine + L-Methionine + Formate + CO (R03472, EC 4.1.99.17). Catalysed by phosphomethylpyrimidine synthase: Csal_0959.
Step 7: 4-Amino-2-methyl-5-(phosphooxymethyl)pyrimidine => 4-Amino-5-hydroxymethyl-2-methylpyrimidine diphosphate. ATP + 4-Amino-2-methyl-5-(phosphooxymethyl)pyrimidine <=> ADP + 4-Amino-5-hydroxymethyl-2-methylpyrimidine diphosphate (R04509, EC 2.7.4.7). Catalysed by hydroxymethylpyrimidine/phosphomethylpyrimidine kinase: Csal_3133, Csal_3302.
Step 8: 4-Amino-5-hydroxymethyl-2-methylpyrimidine diphosphate + 2-(2-Carboxy-4-methylthiazol-5-yl)ethyl phosphate => Thiamin monophosphate. 4-Amino-5-hydroxymethyl-2-methylpyrimidine diphosphate + 2-(2-Carboxy-4-methylthiazol-5-yl)ethyl phosphate <=> Thiamin monophosphate + Diphosphate + CO2 (R10712, EC 2.5.1.3). Catalysed by thiamine-phosphate pyrophosphorylase: Csal_3303.
Step 9: Thiamin monophosphate => Thiamin diphosphate. ATP + Thiamin monophosphate <=> ADP + Thiamin diphosphate (R00617, EC 2.7.4.16). Catalysed by thiamine-monophosphate kinase: Csal_2581.

[Thiamine salvage pathway, HMP/HET => TMP (module M00899, partly present)]
Step 1: 5-(2-Hydroxyethyl)-4-methylthiazole => 4-Methyl-5-(2-phosphooxyethyl)thiazole. Reaction R04448. No gene is listed for this step.
Step 2: New starting compound: 4-Amino-5-hydroxymethyl-2-methylpyrimidine => 4-Amino-2-methyl-5-(phosphooxymethyl)pyrimidine. ATP + 4-Amino-5-hydroxymethyl-2-methylpyrimidine <=> ADP + 4-Amino-2-methyl-5-(phosphooxymethyl)pyrimidine (R03471, EC 2.7.1.49). Catalysed by hydroxymethylpyrimidine/phosphomethylpyrimidine kinase: Csal_3133, Csal_3302.
Step 3: 4-Amino-2-methyl-5-(phosphooxymethyl)pyrimidine => 4-Amino-5-hydroxymethyl-2-methylpyrimidine diphosphate. Reaction R04509 (Csal_3133, Csal_3302), as in step 7 of module M00895.
Step 4: 4-Amino-5-hydroxymethyl-2-methylpyrimidine diphosphate + 4-Methyl-5-(2-phosphooxyethyl)thiazole => Thiamin monophosphate. 4-Amino-5-hydroxymethyl-2-methylpyrimidine diphosphate + 4-Methyl-5-(2-phosphooxyethyl)thiazole <=> Diphosphate + Thiamin monophosphate (R03223, EC 2.5.1.3). Catalysed by thiamine-phosphate pyrophosphorylase: Csal_3303.

[Further reactions]
Thiamin monophosphate => Thiamine. Thiamin monophosphate + H2O <=> Thiamine + Orthophosphate (R02135, EC 3.1.3.100). Catalysed by ribosome biogenesis GTPase / thiamine phosphate phosphatase: Csal_1269.
Thiamin diphosphate => Thiamin monophosphate. Thiamin diphosphate + H2O <=> Thiamin monophosphate + Orthophosphate (R00615, EC 3.6.1.-). Catalysed by ribosome biogenesis GTPase / thiamine phosphate phosphatase: Csal_1269.
Thiamin diphosphate => Thiamin triphosphate. Thiamin diphosphate + ADP <=> Thiamin triphosphate + AMP (R11319, EC 2.7.4.3). Catalysed by adenylate kinase: Csal_0857.
D-Glyceraldehyde 3-phosphate + Pyruvate => 1-Deoxy-D-xylulose 5-phosphate. Pyruvate + D-Glyceraldehyde 3-phosphate <=> 1-Deoxy-D-xylulose 5-phosphate + CO2 (R05636, EC 2.2.1.7). Catalysed by 1-deoxy-D-xylulose-5-phosphate synthase: Csal_0099.
[Enzyme]-cysteine + L-Cysteine => [Enzyme]-S-sulfanylcysteine. [Enzyme]-cysteine + L-Cysteine <=> [Enzyme]-S-sulfanylcysteine + L-Alanine (R07460, EC 2.8.1.7). Catalysed by cysteine desulfurase: Csal_2848.
